Organism: Luteibacter pinisoli. Proteins placed by automatic annotation (unreviewed entries).

Sub-pathway: sulfite from sulfate
Step 1 of 3: sulfate adenylyltransferase (EC 2.7.7.4). Genes: cysD (FIV34_18395, A0A4Y5Z8W4)
  sulfate + ATP + H(+) = adenosine 5'-phosphosulfate + diphosphate [RHEA:18133]
Step 1 of 3: sulfate adenylyltransferase (EC 2.7.7.4); adenylyl-sulfate kinase (EC 2.7.1.25). Genes: cysC (FIV34_18400, A0A4Y5Z6U2)
  sulfate + ATP + H(+) = adenosine 5'-phosphosulfate + diphosphate [RHEA:18133]
  adenosine 5'-phosphosulfate + ATP = 3'-phosphoadenylyl sulfate + ADP + H(+) [RHEA:24152]

Pathway: hydrogen sulfide biosynthesis (sulfur metabolism) in Luteibacter pinisoli.
